Proteasome - Streptomyces citrinus
KEGG pathway scit03050
Organism: Streptomyces citrinus (Prokaryotes > Bacteria > Actinomycetota > Streptomyces)
Projected from a reference pathway through KEGG orthologs, so not all of it need apply to this organism.
Only part of this genome's gene assignments is listed here.
Class: Genetic Information Processing > Folding, sorting and degradation

[Genes]
* prcA (V2W30_07640): proteasome alpha subunit [K03432; EC 3.4.25.1]
* prcB (V2W30_07645): proteasome beta subunit [K03433; EC 3.4.25.1]
* prcB (V2W30_33550): proteasome beta subunit [K03433; EC 3.4.25.1]
